# PGLYRP1
Organism: Callithrix jacchus

Receptors in cell-cell communication lists:
1. CCR5: listed by ConnectomeDB2025; inferred from the human pair; PMID 30713770
2. CXCR3: listed by ConnectomeDB2025; inferred from the human pair; PMID 30713770
3. TNFRSF1A: listed by ConnectomeDB2025; inferred from the human pair; PMID 34163464
4. TREM1: listed by ConnectomeDB2025; inferred from the human pair; PMID 25595774